Pyridoxal 5'-phosphate biosynthesis in Salinibacillus kushneri

Class: Cofactor biosynthesis. Proteins placed by automatic annotation (unreviewed entries).

Member: pyridoxal 5'-phosphate synthase (glutamine hydrolyzing) (EC 4.3.3.6). Genes: pdxS (SAMN05421676_10332, A0A1I0C4L0)
  aldehydo-D-ribose 5-phosphate + D-glyceraldehyde 3-phosphate + L-glutamine = pyridoxal 5'-phosphate + L-glutamate + phosphate + 3 H2O + H(+) [RHEA:31507]
Member: pyridoxal 5'-phosphate synthase (glutamine hydrolyzing) (EC 4.3.3.6); glutaminase (EC 3.5.1.2). Genes: pdxT (SAMN05421676_10331, A0A1I0C4F6)
  aldehydo-D-ribose 5-phosphate + D-glyceraldehyde 3-phosphate + L-glutamine = pyridoxal 5'-phosphate + L-glutamate + phosphate + 3 H2O + H(+) [RHEA:31507]
  L-glutamine + H2O = L-glutamate + NH4(+) [RHEA:15889]
